hydroxyjasmonate sulfate biosynthesis

Organism: Olea europaea var. sylvestris
Source: Oeuropaea_sylvestrisCyc enzyme list, placed on PMN pathways by enzyme name (computationally predicted pathway/genome database)

Steps:
1. a jasmonate + dioxygen + NADPH + H+ => tuberonic acid + NADP+ + H2O (EC 1.14.13.dl; RXN-10450)
   no enzyme is linked to this step in the database
2. tuberonic acid + 3'-phosphoadenylyl-sulfate => adenosine 3',5'-bisphosphate + a 12-hydroxyjasmonate sulfate + H+ (EC 2.8.2; RXN-10451)
   enzyme: 12-hydroxyjasmonate sulfotransferase, encoded by Oeu058684.1, Oeu001629.1

Genes (2): Oeu058684.1, Oeu001629.1

Identifier: PWY-6235
Synonyms: OHJA sulfate biosynthesis; hydroxyjasmonic acid sulfate biosynthesis
Pathway class: Jasmonate Biosynthesis
Linked pathways: a jasmonate -> jasmonic acid biosynthesis; (-)-jasmonate -> jasmonic acid biosynthesis
Evidence in the reference record: experimental
References: PMID 12637544

Summary (from the reference record of this pathway):
Jasmonates are an important class of compounds, related to jasmonic acid, found in many, if not all, plant species. These compounds may participate in a number of biological processes including resistance to herbivores and some pathogens, senescence, reproductive development, and protection against ozone (reviewed in [PMID 19025383, 16807821, 17513307]). Many different jasmonate precursors and jasmonate derivatives, including trans-12-hydroxyjasmonate (12-OHJA) and a 12-hydroxyjasmonate sulfate (12-OHJA sulfate) have been identified throughout the plant kingdom [PMID 17995915]. No biological activity has been attributed to the sulfated 12-OHJA derivative. Unlike the active compound, methyl JA, a 12-hydroxyjasmonate sulfate does not inhibit germination or root elongation in tomato seedlings [PMID 17995915]. Moreover, this is not likely to be a hydrolyzable storage form of hydroxyjasmonate because the Arabidopsis genome is not predicted to encode sulfatases [PMID 12637544]. The biological relevance of 12-OHJA is more ambiguous. trans-12-hydroxyjasmonate behaves the same as a 12-hydroxyjasmonate sulfate in root growth and germination assays in tomato, suggesting that it is also biologically inactive in that species [PMID 17995915]. However, 12-OHJA can induce tuber formation in potatoes. 12-OHJA also prompts distinct sets of transcriptional changes when compared to other jasmonates in tomato [PMID 17995915]. Neither of these compounds has been functionally characterized in Arabidopsis thaliana. Two enzymes are required for this biological pathway. To date, no hydroxylase capable of catalyzing the formation of trans-12-hydroxyjasmonate or an 11-hydroxyjasmonate have been identified. But, in vitro analyses have led to the indentification of an enzyme, sulfotransferase, capable of acting on both these substrates [PMID 12637544]. As seen with other aspects of the JA biosynthetic pathway, there may be multiple levels of regulation controlling the synthesis of these compounds. For example, transcript levels of the ST2A enzyme are up-regulated by its substrate, trans-12-hydroxyjasmonate indicating a possible feed-forward loop to tightly regulate the level of free 12-OHJA in Arabidopsis thaliana [PMID 12637544].
